D-Alanine metabolism in alpha proteobacterium HIMB59
Subsystem of KBase model GCF_000299115.1, a genome-scale metabolic model of alpha proteobacterium HIMB59. It holds 3 reactions and 2 genes.
The model file names no subsystems; reactions are grouped by the subsystem or pathway that their identifiers have in BiGG, VMH, KEGG or MetaCyc, so a group may be only a fragment of its pathway.

- L-Alanine <=> D-Alanine in the cytosol. alanine racemase (EC 5.1.1.1), encoded by HIMB59_RS06640.
- 2-Oxoglutarate + D-Alanine <=> Pyruvate + D-Glutamate in the cytosol. D-Alanine:2-oxoglutarate aminotransferase (EC 2.6.1.21), encoded by HIMB59_RS05775.
- ATP + 2 D-Alanine => ADP + Phosphate + H+ + Ala-Ala in the cytosol. D-AlanineD-Alanine ligase (ADP-forming) (EC 6.3.2.4), no gene assigned.